Gut microbiome atlas model msp_0219: Riboflavin metabolism
Organism: unclassified Bacteroides (metagenomic species pangenome msp_0219)
11 reactions.
The model file names no subsystems; reactions are grouped by the subsystem or pathway that their identifiers have in BiGG, VMH, KEGG or MetaCyc, so a group may be only a fragment of its pathway.

1. GTP 7,8-8,9-dihydrolase (pyrophosphate-forming) (rxn00300), EC 3.5.4.25
   3 H2O + GTP → PPi + Formate + H+ + 2,5-Diamino-6-(5'-phosphoribosylamino)-4-pyrimidineone  (cytosol)

2. 2,5-Diamino-6-hydroxy-4-(5-phosphoribosylamino)-pyrimidine (rxn02475), EC 3.5.4.26
   H2O + H+ + 2,5-Diamino-6-(5'-phosphoribosylamino)-4-pyrimidineone → NH3 + 5-Amino-6--5-phosphoribosylaminouracil  (cytosol)

3. 5-amino-6-(5-phosphoribitylamino)uracil:NADP+ 1'-oxidoreductase (rxn02474), EC 1.1.1.193
   NADPH + H+ + 5-Amino-6--5-phosphoribosylaminouracil → NADP + 5-Amino-6--5-phosphoribitylaminouracil  (cytosol)

4. pyrimidine phosphatase (rxn05039), EC 3.1.3.-
   H2O + 5-Amino-6--5-phosphoribitylaminouracil → Phosphate + H+ + 4--1-D-Ribitylamino-5-aminouracil  (cytosol)

5. 6,7-Dimethyl-8-(1-D-ribityl)lumazine:6,7-dimethyl-8-(1-D-ribityl) (rxn03080), EC 2.5.1.9
   4--1-D-Ribitylamino-5-aminouracil + 3-4-dihydroxy-2-butanone4-phosphate ⇌ 2 H2O + Phosphate + H+ + 6-7-Dimethyl-8--1-D-ribityllumazine  (cytosol)

6. 6,7-Dimethyl-8-(1-D-ribityl)lumazine:6,7-dimethyl-8-(1-D-ribityl) (rxn00048), EC 2.5.1.9
   2 6-7-Dimethyl-8--1-D-ribityllumazine → Riboflavin + 4--1-D-Ribitylamino-5-aminouracil  (cytosol)

7. ATP:riboflavin 5'-phosphotransferase (rxn00392), EC 2.7.1.26
   ATP + Riboflavin → ADP + FMN  (cytosol)

8. FAD nucleotidohydrolase (rxn00121), EC 3.6.1.9, 3.6.1.18
   AMP + FMN → H2O + FAD  (cytosol)

9. ATP:FMN adenylyltransferase (rxn00122), EC 2.7.7.2
   ATP + FMN → PPi + FAD  (cytosol)

10. Riboflavin-5-phosphate phosphohydrolase (acid optimum) (rxn00391), EC 3.1.3.2
   H2O + FMN → Phosphate + H+ + Riboflavin  (cytosol)

11. 3,4-Dihydroxy-2-butanone 4-phosphate synthase (rxn05040), EC 4.1.99.12
   D-Ribulose5-phosphate → Formate + H+ + 3-4-dihydroxy-2-butanone4-phosphate  (cytosol)